Pathway: Butanoate metabolism - Phaeobacter porticola
KEGG pathway php00650
Organism: Phaeobacter porticola (Prokaryotes > Bacteria > Alphaproteobacteria > Phaeobacter)
Derived from the reference map by orthology, which does not show that the pathway is active here.
Class: Metabolism > Carbohydrate metabolism

[GABA (gamma-Aminobutyrate) shunt (module M00027, partly present)]
1) L-Glutamate => 4-Aminobutanoate. Reaction R00261. No gene is listed for this step.
2) 4-Aminobutanoate <=> Succinate semialdehyde. 4-Aminobutanoate + Pyruvate <=> Succinate semialdehyde + L-Alanine (R10178, EC 2.6.1.96). Catalysed by 4-aminobutyrate---pyruvate transaminase: PhaeoP97_00901, PhaeoP97_03853.
3) Succinate semialdehyde => Succinate. Succinate semialdehyde + NAD+ + H2O <=> Succinate + NADH + H+ (R00713, EC 1.2.1.16). Catalysed by succinate-semialdehyde dehydrogenase / glutarate-semialdehyde dehydrogenase: gabD4_1 (PhaeoP97_00539), gabD (PhaeoP97_03607), PhaeoP97_03817, gabD4_2 (PhaeoP97_03851), gabD4_3 (PhaeoP97_03879). Alternatively: Succinate semialdehyde + NADP+ + H2O <=> Succinate + NADPH + H+ (R00714, EC 1.2.1.16, 1.2.1.79). Catalysed by succinate-semialdehyde dehydrogenase / glutarate-semialdehyde dehydrogenase: gabD4_1, gabD, PhaeoP97_03817, gabD4_2, gabD4_3.

[Ketone body biosynthesis, acetyl-CoA => acetoacetate/3-hydroxybutyrate/acetone (module M00088, partly present)]
1) Acetyl-CoA <=> Acetoacetyl-CoA. 2 Acetyl-CoA <=> CoA + Acetoacetyl-CoA (R00238, EC 2.3.1.9). Catalysed by acetyl-CoA C-acetyltransferase: fadA2 (PhaeoP97_01200), phaA (PhaeoP97_03016), PhaeoP97_03228, PhaeoP97_03514.
2) Acetoacetyl-CoA + Acetyl-CoA => (S)-3-Hydroxy-3-methylglutaryl-CoA. Reaction R01978. No gene is listed for this step.
3) (S)-3-Hydroxy-3-methylglutaryl-CoA => Acetoacetate + Acetyl-CoA. (S)-3-Hydroxy-3-methylglutaryl-CoA <=> Acetyl-CoA + Acetoacetate (R01360, EC 4.1.3.4). Catalysed by hydroxymethylglutaryl-CoA lyase: PhaeoP97_01005.
4) Acetoacetate <=> (R)-3-Hydroxybutanoate. (R)-3-Hydroxybutanoate + NAD+ <=> Acetoacetate + NADH + H+ (R01361, EC 1.1.1.30). Catalysed by 3-hydroxybutyrate dehydrogenase: bdhA (PhaeoP97_01499).
5) From the product of step 3: Acetoacetate => Acetone. Reaction R01366. No gene is listed for this step.

[Further reactions]
Acetoacetate <=> Acetoacetyl-CoA. Succinyl-CoA + Acetoacetate <=> Succinate + Acetoacetyl-CoA (R00410, EC 2.8.3.5). Catalysed by 3-oxoacid CoA-transferase subunit A: scoA (PhaeoP97_02734); 3-oxoacid CoA-transferase subunit B: scoB (PhaeoP97_02735).
Succinate <=> Fumarate. Quinone + Succinate <=> Hydroquinone + Fumarate (R02164, EC 1.3.5.1). Catalysed by succinate dehydrogenase flavoprotein subunit: sdhA (PhaeoP97_02980); succinate dehydrogenase iron-sulfur subunit: sdhB (PhaeoP97_02978); succinate dehydrogenase cytochrome b subunit: sdhC (PhaeoP97_02982); succinate dehydrogenase membrane anchor subunit: sdhD (PhaeoP97_02981).
Pyruvate => (S)-2-Acetolactate. (S)-2-Acetolactate + CO2 <=> 2 Pyruvate (R00226, EC 2.2.1.6). Catalysed by acetolactate synthase I/II/III large subunit: budB (PhaeoP97_01231), ilvI1 (PhaeoP97_01809), ilvI2 (PhaeoP97_02022), PhaeoP97_03758; acetolactate synthase I/III small subunit: ilvH (PhaeoP97_02023).
Butanal => Butanoyl-CoA. Butanal + CoA + NAD+ <=> Butanoyl-CoA + NADH + H+ (R01172, EC 1.2.1.10). Catalysed by acetaldehyde dehydrogenase: bphJ (PhaeoP97_04062).
Crotonoyl-CoA <=> (S)-3-Hydroxybutanoyl-CoA. (S)-3-Hydroxybutanoyl-CoA <=> Crotonoyl-CoA + H2O (R03026, EC 4.2.1.150, 4.2.1.17). Catalysed by short-chain-enoyl-CoA hydratase: PhaeoP97_03255, PhaeoP97_03556; 3-hydroxyacyl-CoA dehydrogenase / enoyl-CoA hydratase / 3-hydroxybutyryl-CoA epimerase: fadJ (PhaeoP97_01199).
(S)-3-Hydroxybutanoyl-CoA <=> Acetoacetyl-CoA. (S)-3-Hydroxybutanoyl-CoA + NAD+ <=> Acetoacetyl-CoA + NADH + H+ (R01975, EC 1.1.1.35). Catalysed by 3-hydroxyacyl-CoA dehydrogenase / enoyl-CoA hydratase / 3-hydroxybutyryl-CoA epimerase: fadJ; 3-hydroxyacyl-CoA dehydrogenase: PhaeoP97_02945.
(S)-3-Hydroxybutanoyl-CoA <=> Acetoacetyl-CoA. (S)-3-Hydroxybutanoyl-CoA + NADP+ <=> Acetoacetyl-CoA + NADPH + H+ (R01976, EC 1.1.1.157). Catalysed by 3-hydroxybutyryl-CoA dehydrogenase: PhaeoP97_00349.
(S)-3-Hydroxybutanoyl-CoA <=> (R)-3-Hydroxybutanoyl-CoA (R03276, EC 5.1.2.3). Catalysed by 3-hydroxyacyl-CoA dehydrogenase / enoyl-CoA hydratase / 3-hydroxybutyryl-CoA epimerase: fadJ.
(R)-3-Hydroxybutanoyl-CoA <=> Acetoacetyl-CoA. (R)-3-Hydroxybutanoyl-CoA + NADP+ <=> Acetoacetyl-CoA + NADPH + H+ (R01977, EC 1.1.1.36). Catalysed by acetoacetyl-CoA reductase: phaB_1 (PhaeoP97_03017).
(R)-3-Hydroxybutanoyl-CoA <=> Crotonoyl-CoA. (R)-3-Hydroxybutanoyl-CoA <=> Crotonoyl-CoA + H2O (R03027, EC 4.2.1.55). Catalysed by 3-hydroxybutyryl-CoA dehydratase: PhaeoP97_02368.
(R)-3-Hydroxybutanoyl-CoA <=> Poly-beta-hydroxybutyrate. n (R)-3-Hydroxybutanoyl-CoA <=> Poly-beta-hydroxybutyrate + n CoA (R04254, EC 2.3.1.304). Catalysed by poly[(R)-3-hydroxyalkanoate] polymerase subunit PhaC: phaC (PhaeoP97_01823).
Poly-beta-hydroxybutyrate <=> (R)-3-((R)-3-Hydroxybutanoyloxy)butanoate. Poly-beta-hydroxybutyrate + H2O <=> Poly[(R)-3-hydroxybutanoate]x + (R)-3-((R)-3-Hydroxybutanoyloxy)butanoate (R05118, EC 3.1.1.75). Catalysed by poly(3-hydroxybutyrate) depolymerase: phaZ (PhaeoP97_01824).
Maleic acid <=> Fumarate (R01087, EC 5.2.1.1). Catalysed by maleate isomerase: PhaeoP97_01851.
